EMBL GEMs Nocardia arthritidis NBRC 100137: genome-scale metabolic model of Nocardia arthritidis NBRC 100137
Built automatically with CarveMe from the RefSeq genome (Machado et al. 2018, PMID 30192979).

The model has 1595 reactions, 1132 metabolites and 962 genes. Metabolites by compartment: cytosol 826, periplasm 153, extracellular space 153.
The model file names no subsystems; reactions are grouped by the subsystem or pathway that their identifiers have in BiGG, VMH, KEGG or MetaCyc, so a group may be only a fragment of its pathway.

Subsystems (reactions, genes):
- Exchange and demand reactions: 151, 0
- Cofactor and Prosthetic Group Biosynthesis: 116, 120
- Transport, Inner Membrane: 113, 48
- Cell Envelope Biosynthesis: 111, 55
- Nucleotide Salvage Pathway: 95, 73
- Alternate Carbon Metabolism: 83, 79
- Transport: 82, 68
- Glycerophospholipid metabolism: 70, 23
- Transport, Outer Membrane Porin: 50, 1
- Membrane Lipid Metabolism: 50, 37
- Inorganic Ion Transport and Metabolism: 39, 21
- Transport, extracellular: 35, 25
- Arginine and proline metabolism: 33, 33
- Glycolysis / Gluconeogenesis: 23, 45
- Reactions with no subsystem: 23, 16
- Purine and Pyrimidine Biosynthesis: 20, 25
- Tyrosine, Tryptophan, and Phenylalanine Metabolism: 20, 22
- Fatty Acid Metabolism: 20, 13
- PHAs Metabolism: 18, 3
- Valine, leucine, and isoleucine metabolism: 18, 21
- Oxidative Phosphorylation: 18, 31
- Methionine Metabolism: 16, 19
- Folate Metabolism: 16, 14
- Citric Acid Cycle: 14, 21
- Threonine and Lysine Metabolism: 13, 20
- Transport, Outer Membrane: 12, 2
- Membrane Metabolism: 12, 2
- Pyruvate metabolism: 11, 17
- Carbohydrates and related molecules: 11, 5
- Histidine metabolism: 11, 14
- Aromatic Compound degradation: 11, 7
- Aromatic Compounds Degradation, Toluene Pathway: 10, 9
- Nitrogen metabolism: 10, 9
- Glycine and Serine Metabolism: 10, 11
- Murein Recycling: 9, 6
- Murein Biosynthesis: 9, 4
- Pentose phosphate pathway: 8, 9
- Anaplerotic Reactions: 8, 8
- Tyrosine metabolism: 7, 6
- Cysteine Metabolism: 7, 14
- Methylglyoxal Metabolism: 7, 10
- Phosphate and sulfur: 7, 1
- Vitamins and Cofactor Biosynthesis: 6, 5
- Redox Metabolism: 6, 11
- Lysine metabolism: 6, 5
- Fatty acid activation: 6, 11
- Lipids: 5, 5
- Alanine and Aspartate Metabolism: 5, 9
- Valine, leucine and isoleucine degradation: 5, 4
- Aromatic Compounds Degradation, B Ketoadipate pathway: 4, 2
- Sulfur metabolism: 4, 4
- Other Amino Acid Metabolism: 4, 3
- Glycine, serine and threonine metabolism: 4, 5
- Polyprenyl Metabolism: 4, 1
- Energy Metabolism: 4, 3
- Central Metabolism: 4, 6
- Glutamate metabolism: 4, 8
- Glyoxylate Metabolism: 4, 3
- Lipopolysaccharide Biosynthesis / Recycling: 4, 0
- Fatty Acid Degradation: 3, 11
- Propanoate metabolism: 3, 14
- Nucleotide Metabolism: 3, 3
- TCA cycle: 3, 8
- Amino Acid Metabolism: 3, 5
- 4 hydroxyphenylacetate catabolism: 3, 1
- Membrane bioenergetics: 3, 2
- Pyrimidine metabolism: 3, 1
- Aromatic Acid Breakdown: 2, 2
- Nucleotides and nucleic acids: 2, 0
- Purine synthesis: 2, 1
- Glycerolipid metabolism: 2, 4
- Alternate Carbon and Nitrogen source, Amines and Polyamines Metabolism: 2, 3
- Starch and sucrose metabolism: 2, 2
- Butanoate metabolism: 2, 4
- Transport, ABC system: 2, 8
- Purine metabolism: 2, 1
- Riboflavin metabolism: 2, 3
- Fructose and mannose metabolism: 2, 2
- Galactose metabolism: 2, 0
- Glucan Metabolism: 2, 1
- Glyoxylate and dicarboxylate metabolism: 2, 4
- Calvin cycle/Pentose phosphate pathway: 2, 2
- Putative Transporters: 2, 1
- Channel-type facilitator: 2, 6
- Sugar Metabolism: 2, 2
- NAD Metabolism: 2, 1
- Biomass and maintenance functions: 2, 4
- Gluconeogenesis: 2, 4
- Respiration: 2, 2
- Cofactor Metabolism: 2, 2
- Xylan Metabolism: 2, 1
- Benzoate degradation: 1, 2
- Urea cycle and metabolism of amino groups: 1, 1
- Aminosugars metabolism: 1, 1
- Pyruvate Met: 1, 1
- Transport of unknown mechanism: 1, 0
- Thiamine metabolism: 1, 2
- IMP Biosynthesis: 1, 3
- Ubiquinone Biosynthesis: 1, 1
- Secondary transporters: 1, 0
- Folate biosynthesis: 1, 0
- UTP/CTP de novo Synthesis: 1, 1
- Methane metabolism: 1, 2
- Wood Ljungadhl Pathway: 1, 1
- Photosynthesis: 1, 0
- Glycolysis: 1, 0
- One carbon pool by folate: 1, 2
- Glutathione metabolism: 1, 1
- Glycine, serine, alanine, and threonine metabolism: 1, 1
- Citrate cycle (TCA cycle): 1, 1
- Laminarine Metabolism: 1, 1
- Inositol phosphate metabolism: 1, 1
- 1 2 Propanediol Catabolism: 1, 1
- Inositol Metabolism: 1, 2
- Nicotinate and nicotinamide metabolism: 1, 2
- Other: 1, 0
- Nitrite metabolism: 1, 1
- Photorespiration/Glyoxylate Degredation: 1, 1
- CoA Biosynthesis: 1, 1
- Vitamin B6 metabolism: 1, 1
- Pyridoxine Metabolism: 1, 1
- Carbon fixation: 1, 2
- Nucleotides: 1, 2
- Alanine, aspartate and glutamate metabolism: 1, 0
- Oxidoreduction of electron transfer metabolites: 1, 1
- Cofactor and Prosthetic Group Metabolism: 1, 4
- Tryptophan metabolism: 1, 3
- UREA CYCLE: 1, 3

Biomass reaction Biomass reaction: 0.000215957 10-Formyltetrahydrofolate + 0.497466 L-Alanine + 0.000215957 S-Adenosyl-L-methionine + 0.286451 L-Arginine + 0.233442 L-Asparagine + 0.233442 L-Aspartate + 52.4155 ATP + 0.00504062 Calcium + 0.00504062 Chloride + 0.000557809 Coenzyme A + 9.68419e-05 Co2+ + 0.129292 CTP + 0.000686609 Cu2+ + 0.0886878 L-Cysteine + 0.0253397 DATP + 0.0261638 DCTP + 0.0261638 DGTP + 0.0253397 DTTP + 0.000215957 Flavin adenine dinucleotide oxidized + 0.00650293 Fe2+ + 0.00756142 Fe3+ + 0.254849 L-Glutamine + 0.254849 L-Glutamate + 0.59329 Glycine + 0.208303 GTP + 47.0666 H2O + 0.0917461 L-Histidine + 0.281354 L-Isoleucine + 0.189029 Potassium + 0.436303 L-Leucine + 0.332324 L-Lysine + 0.148832 L-Methionine + 0.00840103 Magnesium + 0.000215957 5,10-Methylenetetrahydrofolate + 0.000669178 Mn2+ + 9.68419e-05 Menaquinol 8 + 0.00177318 Nicotinamide adenine dinucleotide + 0.000432883 Nicotinamide adenine dinucleotide phosphate + 0.179414 L-Phenylalanine + 0.214074 L-Proline + 0.000215957 Pyridoxal 5'-phosphate + 0.000215957 Riboflavin + 0.208977 L-Serine + 0.004201 Sulfate + 0.000215957 5,6,7,8-Tetrahydrofolate + 0.000215957 Thiamine diphosphate + 0.245675 L-Threonine + 0.0550478 L-Tryptophan + 0.133541 L-Tyrosine + 0.0968419 Undecaprenyl-diphospho-N-acetylmuramoyl-(N-acetylglucosamine)-L-ala-D-glu-meso-2,6-diaminopimeloyl-D-ala-D-ala + 0.139553 UTP + 0.409798 L-Valine + 0.000330231 Zinc => 52.2462 ADP + 52.2462 H+ + 52.242 Phosphate + 0.749462 Diphosphate